# Porphyrin metabolism - Sphingopyxis alaskensis
KEGG pathway sal00860
Organism: Sphingopyxis alaskensis (Prokaryotes > Bacteria > Alphaproteobacteria > Sphingopyxis)
The steps and any description are KEGG's general ones. This genome's genes are matched to them by orthology.
Class: Metabolism > Metabolism of cofactors and vitamins

Porphyrins are a group of chemical compounds with the backbone ring structure consisting of four linked pyrrole units. Metal complexes of porphyrins, as well as those of corrinoids with the one-carbon shorter ring structure, play important biological roles. They include iron-containing heme, magnesium-containing chlorophyll, nickel-containing coenzyme F430 and cobalt-containing cobamide (such as vitamin B12 coenzyme) as shown in this map.

## Heme biosynthesis, plants and bacteria, glutamate => heme (module M00121, partly present)
1. L-Glutamate => L-Glutamyl-tRNA(Glu). tRNA(Glu) + L-Glutamate + ATP <=> L-Glutamyl-tRNA(Glu) + Diphosphate + AMP (R05578, EC 6.1.1.17). Catalysed by glutamyl-tRNA synthetase: Sala_0830, Sala_2945.
2. L-Glutamyl-tRNA(Glu) => (S)-4-Amino-5-oxopentanoate. Reaction R04109. No gene is listed for this step.
3. (S)-4-Amino-5-oxopentanoate => 5-Aminolevulinate. 5-Aminolevulinate <=> (S)-4-Amino-5-oxopentanoate (R02272, EC 5.4.3.8). Catalysed by glutamate-1-semialdehyde 2,1-aminomutase: Sala_1119.
4. 5-Aminolevulinate => Porphobilinogen. 2 5-Aminolevulinate <=> Porphobilinogen + 2 H2O (R00036, EC 4.2.1.24). Catalysed by porphobilinogen synthase: Sala_2737.
5. Porphobilinogen => Hydroxymethylbilane. 4 Porphobilinogen + H2O <=> Hydroxymethylbilane + 4 Ammonia (R00084, EC 2.5.1.61). Catalysed by hydroxymethylbilane synthase: Sala_2876.
6. Hydroxymethylbilane => Uroporphyrinogen III. Hydroxymethylbilane <=> Uroporphyrinogen III + H2O (R03165, EC 4.2.1.75). Catalysed by uroporphyrinogen-III synthase: Sala_2877.
7. Uroporphyrinogen III => Coproporphyrinogen III. Uroporphyrinogen III <=> Coproporphyrinogen III + 4 CO2 (R03197, EC 4.1.1.37). Catalysed by uroporphyrinogen decarboxylase: Sala_2843.
8. Coproporphyrinogen III => Protoporphyrinogen IX. Coproporphyrinogen III + Oxygen <=> Protoporphyrinogen IX + 2 CO2 + 2 H2O (R03220, EC 1.3.3.3). Catalysed by coproporphyrinogen III oxidase: Sala_1347. Alternatively: Coproporphyrinogen III + 2 S-Adenosyl-L-methionine <=> Protoporphyrinogen IX + 2 CO2 + 2 L-Methionine + 2 5'-Deoxyadenosine (R06895, EC 1.3.98.3). Catalysed by oxygen-independent coproporphyrinogen III oxidase: Sala_1668.
9. Protoporphyrinogen IX => Protoporphyrin. Protoporphyrinogen IX + 3 Acceptor <=> Protoporphyrin + 3 Reduced acceptor (R12605, EC 1.3.99.-). Catalysed by protoporphyrinogen IX oxidase: Sala_2844.
10. Protoporphyrin => Heme. Protoporphyrin + Fe2+ <=> Heme + 2 H+ (R00310, EC 4.98.1.1). Catalysed by protoporphyrin/coproporphyrin ferrochelatase: Sala_2253.

## Siroheme biosynthesis, glutamyl-tRNA => siroheme (module M00846, partly present)
1. L-Glutamyl-tRNA(Glu) => (S)-4-Amino-5-oxopentanoate. Reaction R04109. No gene is listed for this step.
2. (S)-4-Amino-5-oxopentanoate => 5-Aminolevulinate. Reaction R02272 (Sala_1119), as in step 3 of module M00121.
3. 5-Aminolevulinate => Porphobilinogen. Reaction R00036 (Sala_2737), as in step 4 of module M00121.
4. Porphobilinogen => Hydroxymethylbilane. Reaction R00084 (Sala_2876), as in step 5 of module M00121.
5. Hydroxymethylbilane => Uroporphyrinogen III. Reaction R03165 (Sala_2877), as in step 6 of module M00121.
6. Uroporphyrinogen III => Precorrin 2. 2 S-Adenosyl-L-methionine + Uroporphyrinogen III <=> 2 S-Adenosyl-L-homocysteine + Precorrin 2 (R03194, EC 2.1.1.107). Catalysed by uroporphyrin-III C-methyltransferase / precorrin-2 dehydrogenase / sirohydrochlorin ferrochelatase: Sala_0204; uroporphyrin-III C-methyltransferase: Sala_0772, Sala_1269.
7. Precorrin 2 => Sirohydrochlorin. Precorrin 2 + NAD+ <=> Sirohydrochlorin + NADH + H+ (R03947, EC 1.3.1.76). Catalysed by uroporphyrin-III C-methyltransferase / precorrin-2 dehydrogenase / sirohydrochlorin ferrochelatase: Sala_0204.
8. Sirohydrochlorin => Siroheme. Siroheme + 2 H+ <=> Fe2+ + Sirohydrochlorin (R02864, EC 4.99.1.4). Catalysed by uroporphyrin-III C-methyltransferase / precorrin-2 dehydrogenase / sirohydrochlorin ferrochelatase: Sala_0204.

## Further reactions
Hydrogenobyrinate a,c diamide => Cob(II)yrinate a,c diamide. Hydrogenobyrinate a,c diamide + Cobalt ion + ATP + H2O <=> Cob(II)yrinate a,c diamide + Orthophosphate + ADP + H+ (R05227, EC 6.6.1.2). Catalysed by cobaltochelatase CobS: Sala_0644; cobaltochelatase CobT: Sala_0642.
Cob(II)yrinate a,c diamide => Adenosyl cobyrinate a,c diamide. 2 ATP + 2 Cob(II)yrinate a,c diamide + [Reduced NADPH---hemoprotein reductase] <=> 2 Triphosphate + 2 Adenosyl cobyrinate a,c diamide + [Oxidized NADPH---hemoprotein reductase] (R12184, EC 2.5.1.17). Catalysed by cob(I)alamin adenosyltransferase: Sala_3086.
Adenosyl cobyrinate a,c diamide => Adenosyl cobyrinate hexaamide. Adenosyl cobyrinate a,c diamide + 4 L-Glutamine + 4 ATP + 4 H2O <=> Adenosyl cobyrinate hexaamide + 4 L-Glutamate + 4 Orthophosphate + 4 ADP (R05225, EC 6.3.5.10). Catalysed by adenosylcobyric acid synthase: Sala_2756.
Coproporphyrin III => Fe-coproporphyrin III. Fe-coproporphyrin III + 2 H+ <=> Coproporphyrin III + Fe2+ (R11329, EC 4.99.1.9). Catalysed by protoporphyrin/coproporphyrin ferrochelatase: Sala_2253.
Glycine => 5-Aminolevulinate. Succinyl-CoA + Glycine <=> 5-Aminolevulinate + CoA + CO2 (R00830, EC 2.3.1.37). Catalysed by 5-aminolevulinate synthase: Sala_1206.
Cob(I)yrinate a,c diamide => Adenosyl cobyrinate a,c diamide. Cob(I)yrinate a,c diamide + ATP <=> Adenosyl cobyrinate a,c diamide + Triphosphate (R05220, EC 2.5.1.17). Catalysed by cob(I)alamin adenosyltransferase: Sala_3086.
Uroporphyrinogen I => Coproporphyrinogen I. Uroporphyrinogen I <=> Coproporphyrinogen I + 4 CO2 (R04972, EC 4.1.1.37). Catalysed by uroporphyrinogen decarboxylase: Sala_2843.
Fe2+ => Fe3+. Oxygen + 4 Fe2+ + 4 H+ <=> 4 Fe3+ + 2 H2O (R00078, EC 1.16.3.1). Catalysed by bacterioferritin: Sala_0588.
Heme => Heme O. Heme + H2O + trans,trans-Farnesyl diphosphate <=> Heme O + Diphosphate (R07411, EC 2.5.1.141). Catalysed by heme o synthase: Sala_1403.
Heme O => Heme A. Heme O + H2O + 2 Acceptor <=> Heme A + 2 Reduced acceptor (R07412, EC 1.17.99.9). Catalysed by heme a synthase: Sala_0242.
Cob(I)alamin => Cobamide coenzyme. ATP + Cob(I)alamin <=> Triphosphate + Cobamide coenzyme (R01492, EC 2.5.1.17). Catalysed by cob(I)alamin adenosyltransferase: Sala_3086.
Cobinamide => Adenosyl cobinamide. ATP + Cobinamide <=> Triphosphate + Adenosyl cobinamide (R07268, EC 2.5.1.17). Catalysed by cob(I)alamin adenosyltransferase: Sala_3086.
